Assembly and cell surface presentation of NMDA receptors

Organism: Sus scrofa
Source: Reactome R-SSC-9609736

Inferred computationally, by protein orthology, from the curated human pathway; names of forms and residue numbers follow that pathway's proteins.

PMID: 28303017, 27558536, 1350383, 17997397, 11823786, 24607230, 29242355, 30056832, 7903167, 23686171, 26045554, 17514195, 9495808, 12008020, 8139656, 15920196, 30479490, 20716669, 9849671, 11160393

Part of: Activation of NMDA receptors and postsynaptic events

Steps, following the curated links (steps without a link are placed after those that make their inputs):

Step 1. Formation of di-heterotetramers of GluN1 (GRIN1) and GluN2A (GRIN2A)
Inputs: 2 GRIN2A + 2 GRIN1
Outputs: GRIN1:GRIN2A di-heterotetramer
Compartment: endoplasmic reticulum membrane
Where:
  GRIN1:GRIN2A di-heterotetramer = complex of 2 GRIN2A, 2 GRIN1
PMID: 16281028, 1350383, 30590034, 8139656
Next: step 2

Step 2. GluN1:GluN2 (GRIN1:GRIN2) NMDA receptors traffic to the plasma membrane
Inputs: GRIN1:GRIN2A,C,D di-heteromers, GRIN1:GRIN2 tri-heteromers [endoplasmic reticulum membrane]
Outputs: GRIN1:GRIN2A,C,D di-heteromers,GRIN1:GRIN2 tri-heteromers [plasma membrane]
Where:
  GRIN1:GRIN2A,C,D di-heteromers, GRIN1:GRIN2 tri-heteromers = any of GRIN1:GRIN2A di-heterotetramer, GRIN1:GRIN2C di-heterotetramer, GRIN1:GRIN2D di-heterotetramer, GRIN1:GRIN2A:GRIN2B tri-heterotetramer, GRIN1:GRIN2A:GRIN2C tri-heterotetramer, GRIN1:GRIN2A:GRIN2D tri-heterotetramer, GRIN1:GRIN2B:GRIN2D tri-heterotetramer
  GRIN1:GRIN2C di-heterotetramer = complex of 2 GRIN2C, 2 GRIN1
  GRIN1:GRIN2D di-heterotetramer = complex of 2 GRIN2D, 2 GRIN1
  GRIN1:GRIN2A:GRIN2B tri-heterotetramer = complex of GRIN2B, GRIN2A, 2 GRIN1
  GRIN1:GRIN2A:GRIN2C tri-heterotetramer = complex of GRIN2C, GRIN2A, 2 GRIN1
  GRIN1:GRIN2A:GRIN2D tri-heterotetramer = complex of GRIN2A, GRIN2D, 2 GRIN1
  GRIN1:GRIN2B:GRIN2D tri-heterotetramer = complex of GRIN2B, GRIN2D, 2 GRIN1
  GRIN1:GRIN2A,C,D di-heteromers,GRIN1:GRIN2 tri-heteromers = any of GRIN1:GRIN2A di-heterotetramer, GRIN1:GRIN2A:GRIN2C tri-heterotetramer, GRIN1:GRIN2C di-heterotetramer, GRIN1:GRIN2A:GRIN2D tri-heterotetramer, GRIN1:GRIN2B:GRIN2D tri-heterotetramer, GRIN1:GRIN2D di-heterotetramer
PMID: 17855605

Step 3. Formation of tri-heterotetramers of GluN1 (GRIN1), GluN2B (GRIN2B) and GluN3A (GRIN3A)
Inputs: GRIN2B + GRIN3A + 2 GRIN1
Outputs: GRIN1:GRIN2B:GRIN3A tri-heterotetramer
Compartment: endoplasmic reticulum membrane
Where:
  GRIN1:GRIN2B:GRIN3A tri-heterotetramer = complex of GRIN2B, GRIN3A, 2 GRIN1
PMID: 17997397, 9620802, 12391275

Members (6): GRIN1, GRIN2A, GRIN2B, GRIN2C, GRIN2D, GRIN3A